Organism: Enterocloster lavalensis. Proteins placed by automatic annotation (unreviewed entries).

Sub-pathway: L-asparagine from L-aspartate (ammonia route)
Step 1 of 1: aspartate--ammonia ligase (EC 6.3.1.1). Genes: asnA (SAMN05216313_110143, A0A1I0G816)
  L-aspartate + NH4(+) + ATP = L-asparagine + AMP + diphosphate + H(+) [RHEA:11372]

Pathway: L-asparagine biosynthesis (amino-acid biosynthesis) in Enterocloster lavalensis.
